Carbohydrate-active enzymes of one genome, by CAZy family (locus or protein name [GenBank protein]).
Glycoside Hydrolases (GH) in 17 proteins; GlycosylTransferases (GT) in 19 proteins; Carbohydrate Esterases (CE) in 1 proteins; Carbohydrate-Binding Modules (CBM) in 6 proteins

GH4
  MASR1M52_05310 [BFT33107.1]
GH13
  MASR1M52_21050 [BFT34681.1]
GH18
  MASR1M52_19970 [BFT34573.1]
  MASR1M52_02680 [BFT32844.1]
  MASR1M52_01000 [BFT32676.1]
GH23
  MASR1M52_21970 [BFT34773.1]
  MASR1M52_01870 [BFT32763.1]
  MASR1M52_30770 [BFT35653.1]
  MASR1M52_11950 [BFT33771.1]
GH26
  MASR1M52_19680 [BFT34544.1]
GH31
  MASR1M52_01170 [BFT32693.1]
GH42
  MASR1M52_23910 [BFT34967.1]
GH65
  MASR1M52_04380 [BFT33014.1]
  MASR1M52_21120 [BFT34688.1]
GH77
  MASR1M52_01160 (MalQ) [BFT32692.1]
GT2
  MASR1M52_17770 [BFT34353.1]
  MASR1M52_28770 [BFT35453.1]
  MASR1M52_28860 [BFT35462.1]
GT4
  MASR1M52_28850 [BFT35461.1]
  MASR1M52_26590 (BshA) [BFT35235.1]
  MASR1M52_08530 [BFT33429.1]
  MASR1M52_08550 (fragment) [BFT33431.1]
GT5
  MASR1M52_16050 (GlgA) [BFT34181.1]
GT26
  MASR1M52_19670 [BFT34543.1]
GT28
  MASR1M52_29270 [BFT35503.1]
  MASR1M52_29280 [BFT35504.1]
  MASR1M52_23210 (MurG) [BFT34897.1]
GT35
  MASR1M52_16060 [BFT34182.1]
  MASR1M52_01150 [BFT32691.1]
GT51
  MASR1M52_00100 [BFT32586.1]
GT119
  MASR1M52_22150 (RodA) [BFT34791.1]
  MASR1M52_03280 [BFT32904.1]
  MASR1M52_23200 (SpovE) [BFT34896.1]
GTnc
  MASR1M52_08590 (PseG) [BFT33435.1]
CE9
  MASR1M52_15400 (NagA) [BFT34116.1]
CBM48+GH13
  MASR1M52_16070 (PulA) [BFT34183.1]
  MASR1M52_11630 [BFT33739.1]
CBM50
  MASR1M52_25050 [BFT35081.1]
  MASR1M52_27130 [BFT35289.1]
  MASR1M52_00960 [BFT32672.1]
  MASR1M52_10350 [BFT33611.1]

Together, these records describe Acidaminobacter sp. isolate R1_bin52_o.